# Pentose phosphate pathway - Marinomonas primoryensis
KEGG pathway mpri00030
Organism: Marinomonas primoryensis (Prokaryotes > Bacteria > other Gammaproteobacteria > Marinomonas)
Derived from the reference map by orthology, which does not show that the pathway is active here.
Class: Metabolism > Carbohydrate metabolism

The pentose phosphate pathway is a process of glucose turnover that produces NADPH as reducing equivalents and pentoses as essential parts of nucleotides. There are two different phases in the pathway. One is irreversible oxidative phase in which glucose-6P is converted to ribulose-5P by oxidative decarboxylation, and NADPH is generated. The other is reversible non-oxidative phase in which phosphorylated sugars are interconverted to generate xylulose-5P, ribulose-5P, and ribose-5P. Phosphoribosyl pyrophosphate (PRPP) formed from ribose-5P is an activated compound used in the biosynthesis of histidine and purine/pyrimidine nucleotides. This pathway map also shows the Entner-Doudoroff pathway where 6-P-gluconate is dehydrated and then cleaved into pyruvate and glyceraldehyde-3P.

Pentose phosphate pathway, non-oxidative phase, fructose-6P => ribose-5P (module M00007, complete in this genome)
1) D-Fructose 6-phosphate + D-Glyceraldehyde 3-phosphate <=> D-Erythrose 4-phosphate + D-Xylulose 5-phosphate (R01067, EC 2.2.1.1). Catalysed by transketolase: MP3633_3668.
2) D-Erythrose 4-phosphate + D-Fructose 6-phosphate <=> Sedoheptulose 7-phosphate + D-Glyceraldehyde 3-phosphate. Sedoheptulose 7-phosphate + D-Glyceraldehyde 3-phosphate <=> D-Erythrose 4-phosphate + D-Fructose 6-phosphate (R08575, EC 2.2.1.2). Catalysed by transaldolase: MP3633_1726.
3) Sedoheptulose 7-phosphate + D-Glyceraldehyde 3-phosphate <=> D-Ribose 5-phosphate + D-Xylulose 5-phosphate (R01641, EC 2.2.1.1). Catalysed by transketolase: MP3633_3668.
4) D-Xylulose 5-phosphate <=> D-Ribulose 5-phosphate. D-Ribulose 5-phosphate <=> D-Xylulose 5-phosphate (R01529, EC 5.1.3.1). Catalysed by ribulose-phosphate 3-epimerase: rpe (MP3633_0738).
5) D-Ribulose 5-phosphate <=> D-Ribose 5-phosphate. D-Ribose 5-phosphate <=> D-Ribulose 5-phosphate (R01056, EC 5.3.1.6). Catalysed by ribose 5-phosphate isomerase A: rpiA (MP3633_3536).

Pentose phosphate pathway (Pentose phosphate cycle) (module M00004, partly present)
1) beta-D-Glucose 6-phosphate => D-Glucono-1,5-lactone 6-phosphate. beta-D-Glucose 6-phosphate + NADP+ <=> D-Glucono-1,5-lactone 6-phosphate + NADPH + H+ (R02736, EC 1.1.1.363, 1.1.1.49). Catalysed by glucose-6-phosphate 1-dehydrogenase: MP3633_0719. Alternatively: beta-D-Glucose 6-phosphate + NAD+ <=> D-Glucono-1,5-lactone 6-phosphate + NADH + H+ (R10907, EC 1.1.1.363). Catalysed by glucose-6-phosphate 1-dehydrogenase: MP3633_0719.
2) D-Glucono-1,5-lactone 6-phosphate => 6-Phospho-D-gluconate. Reaction R02035. No gene is listed for this step.
3) 6-Phospho-D-gluconate => D-Ribulose 5-phosphate. 6-Phospho-D-gluconate + NADP+ <=> D-Ribulose 5-phosphate + CO2 + NADPH + H+ (R01528, EC 1.1.1.44). Catalysed by 6-phosphogluconate dehydrogenase: MP3633_0809. Alternatively: 6-Phospho-D-gluconate + NAD+ <=> D-Ribulose 5-phosphate + CO2 + NADH + H+ (R10221, EC 1.1.1.343). Catalysed by 6-phosphogluconate dehydrogenase: MP3633_0809.
4) D-Ribulose 5-phosphate <=> D-Xylulose 5-phosphate. Reaction R01529 (rpe), as in step 4 of module M00007.
5) From the product of step 3: D-Ribulose 5-phosphate <=> D-Ribose 5-phosphate. Reaction R01056 (rpiA), as in step 5 of module M00007.
6) D-Ribose 5-phosphate + D-Xylulose 5-phosphate <=> Sedoheptulose 7-phosphate + D-Glyceraldehyde 3-phosphate. Reaction R01641 (MP3633_3668), as in step 3 of module M00007.
7) Sedoheptulose 7-phosphate + D-Glyceraldehyde 3-phosphate <=> D-Erythrose 4-phosphate + D-Fructose 6-phosphate. Reaction R08575 (MP3633_1726), as in step 2 of module M00007.
8) D-Erythrose 4-phosphate + D-Xylulose 5-phosphate <=> D-Fructose 6-phosphate + D-Glyceraldehyde 3-phosphate. Reaction R01067 (MP3633_3668), as in step 1 of module M00007.
9) D-Fructose 6-phosphate <=> alpha-D-Glucose 6-phosphate. alpha-D-Glucose 6-phosphate <=> D-Fructose 6-phosphate (R13199, EC 5.3.1.9). Catalysed by glucose-6-phosphate isomerase: pgi (MP3633_0377).
10) alpha-D-Glucose 6-phosphate <=> beta-D-Glucose 6-phosphate (R02739, EC 5.3.1.9). Catalysed by glucose-6-phosphate isomerase: pgi.

Entner-Doudoroff pathway, glucose-6P => glyceraldehyde-3P + pyruvate (module M00008, partly present)
1) beta-D-Glucose 6-phosphate => D-Glucono-1,5-lactone 6-phosphate. Reaction R02736 (MP3633_0719), as in step 1 of module M00004.
2) D-Glucono-1,5-lactone 6-phosphate => 6-Phospho-D-gluconate. Reaction R02035. No gene is listed for this step.
3) 6-Phospho-D-gluconate => 2-Dehydro-3-deoxy-6-phospho-D-gluconate. 6-Phospho-D-gluconate <=> 2-Dehydro-3-deoxy-6-phospho-D-gluconate + H2O (R02036, EC 4.2.1.12). Catalysed by phosphogluconate dehydratase: MP3633_2938.
4) 2-Dehydro-3-deoxy-6-phospho-D-gluconate <=> D-Glyceraldehyde 3-phosphate + Pyruvate (R05605, EC 4.1.2.14). Catalysed by 2-dehydro-3-deoxyphosphogluconate aldolase / (4S)-4-hydroxy-2-oxoglutarate aldolase: MP3633_0720.

Further reactions
D-Fructose 1,6-bisphosphate <=> D-Glyceraldehyde 3-phosphate. D-Fructose 1,6-bisphosphate <=> Glycerone phosphate + D-Glyceraldehyde 3-phosphate (R01068, EC 4.1.2.13). Catalysed by fructose-bisphosphate aldolase, class II: MP3633_3665.
D-Ribose 5-phosphate <=> 5-Phospho-alpha-D-ribose 1-diphosphate. ATP + D-Ribose 5-phosphate <=> AMP + 5-Phospho-alpha-D-ribose 1-diphosphate (R01049, EC 2.7.6.1). Catalysed by ribose-phosphate pyrophosphokinase: prs1 (MP3633_2834), prs2 (MP3633_2971).
2-Dehydro-3-deoxy-D-gluconate => 2-Dehydro-3-deoxy-6-phospho-D-gluconate. ATP + 2-Dehydro-3-deoxy-D-gluconate <=> ADP + 2-Dehydro-3-deoxy-6-phospho-D-gluconate (R01541, EC 2.7.1.45). Catalysed by 2-dehydro-3-deoxygluconokinase: kdgK (MP3633_0547).
D-Fructose 1,6-bisphosphate => D-Fructose 6-phosphate. D-Fructose 1,6-bisphosphate + H2O <=> D-Fructose 6-phosphate + Orthophosphate (R00762, EC 3.1.3.11). Catalysed by fructose-1,6-bisphosphatase I: MP3633_3538.
alpha-D-Glucose 6-phosphate <=> beta-D-Fructose 6-phosphate (R02740, EC 5.3.1.9). Catalysed by glucose-6-phosphate isomerase: pgi.
D-Gluconic acid => 6-Phospho-D-gluconate. ATP + D-Gluconic acid <=> ADP + 6-Phospho-D-gluconate (R01737, EC 2.7.1.12). Catalysed by gluconokinase: MP3633_3346.
D-Gluconic acid <=> 2-Keto-D-gluconic acid. D-Gluconic acid + NADP+ <=> 2-Keto-D-gluconic acid + NADPH + H+ (R01739, EC 1.1.1.215). Catalysed by glyoxylate/hydroxypyruvate/2-ketogluconate reductase: MP3633_0546.
D-Ribose <=> D-Ribose 5-phosphate. ATP + D-Ribose <=> ADP + D-Ribose 5-phosphate (R01051, EC 2.7.1.15). Catalysed by ribokinase: MP3633_2513.
alpha-D-Ribose 1-phosphate <=> D-Ribose 5-phosphate (R01057, EC 5.4.2.2). Catalysed by phosphoglucomutase: MP3633_1938.
Deoxyribose <=> 2-Deoxy-D-ribose 5-phosphate. 2-Deoxy-D-ribose 5-phosphate + ADP <=> Deoxyribose + ATP (R02750, EC 2.7.1.15). Catalysed by ribokinase: MP3633_2513.
D-Glucose => D-Glucono-1,5-lactone. D-Glucose + Ubiquinone <=> D-Glucono-1,5-lactone + Ubiquinol (R06620, EC 1.1.5.2). Catalysed by quinoprotein glucose dehydrogenase: MP3633_0679.
D-Ribose 1,5-bisphosphate => 5-Phospho-alpha-D-ribose 1-diphosphate. D-Ribose 1,5-bisphosphate + ATP <=> 5-Phospho-alpha-D-ribose 1-diphosphate + ADP (R06836, EC 2.7.4.23). Catalysed by ribose 1,5-bisphosphokinase: phnN (MP3633_2664).

Compounds on the reference map, across all species
Pyruvate; D-Glucose; D-Fructose 6-phosphate; D-Ribose 5-phosphate; D-Glyceraldehyde 3-phosphate; 5-Phospho-alpha-D-ribose 1-diphosphate; D-Ribose; 3-Phospho-D-glycerate; D-Glucono-1,5-lactone; D-Ribulose 5-phosphate; 2-Dehydro-3-deoxy-D-gluconate; beta-D-Glucose; D-Xylulose 5-phosphate; D-Gluconic acid; D-Glycerate; D-Erythrose 4-phosphate; 6-Phospho-D-gluconate; D-Fructose 1,6-bisphosphate; D-Glyceraldehyde; alpha-D-Ribose 1-phosphate; 2-Phospho-D-glycerate; alpha-D-Glucose 6-phosphate; 2-Deoxy-D-ribose 1-phosphate; 2-Deoxy-D-ribose 5-phosphate; D-Ribose 1,5-bisphosphate; beta-D-Glucose 6-phosphate; D-Ribulose 1,5-bisphosphate; 6-Phospho-2-dehydro-D-gluconate; D-Glucono-1,5-lactone 6-phosphate; Deoxyribose; Sedoheptulose; 2-Amino-2-deoxy-D-gluconate; 2-Dehydro-3-deoxy-6-phospho-D-gluconate; Sedoheptulose 7-phosphate; D-arabino-Hex-3-ulose 6-phosphate; 2-Keto-D-gluconic acid; D-Glucosaminate-6-phosphate

Modules complete in this genome
Glucuronate degradation, glucuronate => pyruvate + glyceraldehyde-3P (M00061)
PRPP biosynthesis, ribose-5P => PRPP (M00005)
Pentose phosphate pathway, non-oxidative phase, fructose-6P => ribose-5P (M00007)

Related pathways
Glycolysis / Gluconeogenesis; Pentose and glucuronate interconversions; Galactose metabolism; Purine metabolism; Pyrimidine metabolism; Histidine metabolism; Glyoxylate and dicarboxylate metabolism; Vitamin B6 metabolism
